Organism: Oryza sativa Kitaake
Source: MapMan bin assignment (PLAZA 5.0)

Genes assigned to this bin (1):
- OsKitaake01g034500

MapMan bin: Lipid metabolism > fatty acid biosynthesis > endoplasmic reticulum-localized fatty acid elongase (FAE) system > fatty acid elongation complex > enoyl-CoA reductase (ECR)
Identifier: 5.1.6.1.3
Parent bin: Lipid metabolism > fatty acid biosynthesis > endoplasmic reticulum-localized fatty acid elongase (FAE) system > fatty acid elongation complex
